MapMan bin: Phytohormone action > signalling peptides > NCRP (non-cysteine-rich-peptide) category > CIF-peptide activity
Species: Trifolium pratense
Database: MapMan bin assignment (PLAZA 5.0)
Identifier: 11.10.1.4
Parent bin: Phytohormone action > signalling peptides > NCRP (non-cysteine-rich-peptide) category
Child terms with annotated genes: Phytohormone action > signalling peptides > NCRP (non-cysteine-rich-peptide) category > CIF-peptide activity > TWS-precursor polypeptide (TWS1) (2); Phytohormone action > signalling peptides > NCRP (non-cysteine-rich-peptide) category > CIF-peptide activity > CIF-precursor polypeptide (3); Phytohormone action > signalling peptides > NCRP (non-cysteine-rich-peptide) category > CIF-peptide activity > CIF/TWS1-peptide receptor (GSO) (3)

Phytohormone action > signalling peptides > NCRP (non-cysteine-rich-peptide) category > CIF-peptide activity > TWS-precursor polypeptide (TWS1) (2):
- TPR.G11815
- TPR.G3776

Phytohormone action > signalling peptides > NCRP (non-cysteine-rich-peptide) category > CIF-peptide activity > CIF-precursor polypeptide (3):
- TPR.G1848
- TPR.G31201
- TPR.G31197

Phytohormone action > signalling peptides > NCRP (non-cysteine-rich-peptide) category > CIF-peptide activity > CIF/TWS1-peptide receptor (GSO) (3):
TPR.G27396, TPR.G30930, TPR.G37464
